Organism: Streptoalloteichus hindustanus. Proteins placed by automatic annotation (unreviewed entries).

Member: D-alanine--D-alanine ligase (EC 6.3.2.4). Genes: ddl (SAMN05444320_101620, A0A1M4V2P4), ddl (SAMN05444320_106247, A0A1M5GS41)
  2 D-alanine + ATP = D-alanyl-D-alanine + ADP + phosphate + H(+) [RHEA:11224]
Member: UDP-N-acetylmuramate dehydrogenase (EC 1.3.1.98). Genes: murB (SAMN05444320_101250, A0A1M4TZL2)
  UDP-N-acetyl-alpha-D-muramate + NADP(+) = UDP-N-acetyl-3-O-(1-carboxyvinyl)-alpha-D-glucosamine + NADPH + H(+) [RHEA:12248]
Member: glutamate racemase (EC 5.1.1.3). Genes: murI (SAMN05444320_108292, A0A1M5JHM7)
  L-glutamate = D-glutamate [RHEA:12813]
Member: UDP-N-acetylmuramoyl-L-alanine--D-glutamate ligase (EC 6.3.2.9). Genes: murD (SAMN05444320_103266, A0A1M5AV59)
  UDP-N-acetyl-alpha-D-muramoyl-L-alanine + D-glutamate + ATP = UDP-N-acetyl-alpha-D-muramoyl-L-alanyl-D-glutamate + ADP + phosphate + H(+) [RHEA:16429]
Member: UDP-N-acetylglucosamine 1-carboxyvinyltransferase (EC 2.5.1.7). Genes: murA (SAMN05444320_10654, A0A1M5GBX2)
  phosphoenolpyruvate + UDP-N-acetyl-alpha-D-glucosamine = UDP-N-acetyl-3-O-(1-carboxyvinyl)-alpha-D-glucosamine + phosphate [RHEA:18681]
Member: UDP-N-acetylmuramate--L-alanine ligase (EC 6.3.2.8). Genes: murC (SAMN05444320_103263, A0A1M5AU17)
  UDP-N-acetyl-alpha-D-muramate + L-alanine + ATP = UDP-N-acetyl-alpha-D-muramoyl-L-alanine + ADP + phosphate + H(+) [RHEA:23372]
Member: UDP-N-acetylmuramoyl-L-alanyl-D-glutamate--2,6-diaminopimelate ligase (EC 6.3.2.13). Genes: murE (SAMN05444320_103269, A0A1M5AUH8)
  UDP-N-acetyl-alpha-D-muramoyl-L-alanyl-D-glutamate + meso-2,6-diaminopimelate + ATP = UDP-N-acetyl-alpha-D-muramoyl-L-alanyl-gamma-D-glutamyl-meso-2,6-diaminopimelate + ADP + phosphate + H(+) [RHEA:23676]
Member: UDP-N-acetylmuramoyl-tripeptide--D-alanyl-D-alanine ligase (EC 6.3.2.10). Genes: murF (SAMN05444320_103268, A0A1M5AUJ7)
  D-alanyl-D-alanine + UDP-N-acetyl-alpha-D-muramoyl-L-alanyl-gamma-D-glutamyl-meso-2,6-diaminopimelate + ATP = UDP-N-acetyl-alpha-D-muramoyl-L-alanyl-gamma-D-glutamyl-meso-2,6-diaminopimeloyl-D-alanyl-D-alanine + ADP + phosphate + H(+) [RHEA:28374]
Member: phospho-N-acetylmuramoyl-pentapeptide-transferase (EC 2.7.8.13). Genes: mraY (SAMN05444320_103267, A0A1M5AV90)
  UDP-N-acetyl-alpha-D-muramoyl-L-alanyl-gamma-D-glutamyl-meso-2,6-diaminopimeloyl-D-alanyl-D-alanine + di-trans,octa-cis-undecaprenyl phosphate = di-trans,octa-cis-undecaprenyl diphospho-N-acetyl-alpha-D-muramoyl-L-alanyl-D-glutamyl-meso-2,6-diaminopimeloyl-D-alanyl-D-alanine + UMP [RHEA:28386]
Member: undecaprenyldiphospho-muramoylpentapeptide beta-N-acetylglucosaminyltransferase (EC 2.4.1.227). Genes: murG (SAMN05444320_103264, A0A1M5AUF9), murG (SAMN05444320_1136, A0A1M5M653)
  di-trans,octa-cis-undecaprenyl diphospho-N-acetyl-alpha-D-muramoyl-L-alanyl-D-glutamyl-meso-2,6-diaminopimeloyl-D-alanyl-D-alanine + UDP-N-acetyl-alpha-D-glucosamine = di-trans,octa-cis-undecaprenyl diphospho-[N-acetyl-alpha-D-glucosaminyl-(1->4)]-N-acetyl-alpha-D-muramoyl-L-alanyl-D-glutamyl-meso-2,6-diaminopimeloyl-D-alanyl-D-alanine + UDP + H(+) [RHEA:31227]
Member: lipid II isoglutaminyl synthase (glutamine-hydrolyzing) (EC 6.3.5.13); glutaminase (EC 3.5.1.2). Genes: gatD (SAMN05444320_11589, A0A1M5NDF8)
  beta-D-GlcNAc-(1->4)-Mur2Ac(oyl-L-Ala-gamma-D-Glu-L-Lys-D-Ala-D-Ala)-di-trans,octa-cis-undecaprenyl diphosphate + L-glutamine + ATP + H2O = beta-D-GlcNAc-(1->4)-Mur2Ac(oyl-L-Ala-D-isoglutaminyl-L-Lys-D-Ala-D-Ala)-di-trans,octa-cis-undecaprenyl diphosphate + L-glutamate + ADP + phosphate + H(+) [RHEA:57928]
  L-glutamine + H2O = L-glutamate + NH4(+) [RHEA:15889]
Member: lipid II isoglutaminyl synthase (glutamine-hydrolyzing) (EC 6.3.5.13). Genes: murT (SAMN05444320_11590, A0A1M5NE45)
  beta-D-GlcNAc-(1->4)-Mur2Ac(oyl-L-Ala-gamma-D-Glu-L-Lys-D-Ala-D-Ala)-di-trans,octa-cis-undecaprenyl diphosphate + L-glutamine + ATP + H2O = beta-D-GlcNAc-(1->4)-Mur2Ac(oyl-L-Ala-D-isoglutaminyl-L-Lys-D-Ala-D-Ala)-di-trans,octa-cis-undecaprenyl diphosphate + L-glutamate + ADP + phosphate + H(+) [RHEA:57928]
  beta-D-GlcNAc-(1->4)-Mur2Ac(oyl-L-Ala-gamma-D-Glu-L-Lys-D-Ala-D-Ala)-di-trans,octa-cis-undecaprenyl diphosphate + ATP = beta-D-GlcNAc-(1->4)-Mur2Ac(oyl-L-Ala-gamma-D-O-P-Glu-L-Lys-D-Ala-D-Ala)-di-trans,octa-cis-undecaprenyl diphosphate + ADP [RHEA:59488]
  beta-D-GlcNAc-(1->4)-Mur2Ac(oyl-L-Ala-gamma-D-O-P-Glu-L-Lys-D-Ala-D-Ala)-di-trans,octa-cis-undecaprenyl diphosphate + NH4(+) = beta-D-GlcNAc-(1->4)-Mur2Ac(oyl-L-Ala-D-isoglutaminyl-L-Lys-D-Ala-D-Ala)-di-trans,octa-cis-undecaprenyl diphosphate + phosphate + H(+) [RHEA:57932]
Other members. Genes: SAMN05444320_101247 (A0A1M4TZP5), SAMN05444320_103502 (A0A1M5BD19), SAMN05444320_12218 (A0A1M5Q6P7)

Pathway: peptidoglycan biosynthesis (cell wall biogenesis) in Streptoalloteichus hindustanus.
